D-alanine biosynthesis in Desulforamulus ferrireducens

Class: Amino-acid biosynthesis. Proteins placed by automatic annotation (unreviewed entries).

Sub-pathway: D-alanine from L-alanine
Step 1 of 1: alanine racemase (EC 5.1.1.1). Genes: B0537_14200 (A0A1S6IZD2)
  L-alanine = D-alanine [RHEA:20249]
